Organism: Hymenobacter fodinae. Proteins placed by automatic annotation (unreviewed entries).

Sub-pathway: 7,8-diaminononanoate from 8-amino-7-oxononanoate (SAM route)
Step 1 of 1: adenosylmethionine--8-amino-7-oxononanoate transaminase (EC 2.6.1.62). Genes: bioA (EU556_11925, A0A4Z0P7L3)
  (8S)-8-amino-7-oxononanoate + S-adenosyl-L-methionine = S-adenosyl-4-methylsulfanyl-2-oxobutanoate + (7R,8S)-7,8-diammoniononanoate [RHEA:16861]

Sub-pathway: biotin from 7,8-diaminononanoate
Step 1 of 2: dethiobiotin synthase (EC 6.3.3.3). Genes: bioD (EU556_11930, A0A4Z0P8X3)
  (7R,8S)-7,8-diammoniononanoate + CO2 + ATP = (4R,5S)-dethiobiotin + ADP + phosphate + 3 H(+) [RHEA:15805]
  (7R,8S)-8-amino-7-(carboxyamino)nonanoate + ATP = (4R,5S)-dethiobiotin + ADP + phosphate + H(+) [RHEA:63684]
Step 2 of 2: biotin synthase (EC 2.8.1.6). Genes: bioB (EU556_11950, A0A4Z0P917)
  (4R,5S)-dethiobiotin + (sulfur carrier)-SH + 2 reduced [2Fe-2S]-[ferredoxin] + 2 S-adenosyl-L-methionine = (sulfur carrier)-H + biotin + 2 5'-deoxyadenosine + 2 L-methionine + 2 oxidized [2Fe-2S]-[ferredoxin] [RHEA:22060]

Pathway: biotin biosynthesis (cofactor biosynthesis) in Hymenobacter fodinae.
